Pyridoxal 5'-phosphate salvage in Pseudidiomarina salinarum

Class: Cofactor metabolism. Proteins placed by automatic annotation (unreviewed entries).

Sub-pathway: pyridoxal 5'-phosphate from pyridoxine 5'-phosphate
Step 1 of 1: pyridoxal 5'-phosphate synthase (EC 1.4.3.5). Genes: pdxH (IDSA_11540, A0A094JC83)
  pyridoxine 5'-phosphate + O2 = pyridoxal 5'-phosphate + H2O2 [RHEA:15149]
  pyridoxamine 5'-phosphate + O2 + H2O = pyridoxal 5'-phosphate + H2O2 + NH4(+) [RHEA:15817]
